Desulfovibrio sp. DSM 106783
============================

Carbohydrate-active enzymes of this genome, by CAZy family (locus or protein name [GenBank protein]).
Taxonomy ID: 2661839
Lineage: cellular organisms; Bacteria; Pseudomonadati; Thermodesulfobacteriota; Desulfovibrionia; Desulfovibrionales; Desulfovibrionaceae; Desulfovibrio; unclassified Desulfovibrio
Glycoside Hydrolases (GH) in 20 proteins; GlycosylTransferases (GT) in 65 proteins; Carbohydrate-Binding Modules (CBM) in 12 proteins

GH3
  GD605_13165 [QLA16973.1]
GH13
  GD605_04490 (TreS) [QLA15451.1]
GH23
  GD605_01860 [QLA14981.1]
  GD605_06235 [QLA15771.1]
  GD605_01740 [QLA14960.1]
  GD605_03795 [QLA17996.1]
GH23+CBM50+CBM50
  GD605_10865 [QLA16580.1]
GH50
  GD605_12085 [QLA16776.1]
GH51
  GD605_11065 [QLA16611.1]
GH57
  GD605_18250 [QLA17884.1]
GH77
  GD605_02525 (MalQ) [QLA15095.1]
GH102
  GD605_02040 [QLA15009.1]
GH103
  GD605_06260 [QLA15776.1]
  GD605_17755 [QLA17791.1]
GHnc
  GD605_12400 [QLA16829.1]
  GD605_06025 [QLA15738.1]
GT1
  GD605_17045 [QLA17661.1]
  GD605_14235 [QLA17163.1]
  GD605_14180 [QLA17153.1]
GT2
  GD605_01155 [QLA14849.1]
  GD605_17165 [QLA17684.1]
  GD605_00935 [QLA14808.1]
  GD605_13275 [QLA16991.1]
  GD605_18065 [QLA17851.1]
  GD605_01110 [QLA14840.1]
  GD605_17885 [QLA17815.1]
  GD605_12020 [QLA16763.1]
  GD605_01135 [QLA14845.1]
  GD605_00980 [QLA14815.1]
  GD605_01005 [QLA14820.1]
  GD605_14945 [QLA17292.1]
  GD605_17915 [QLA17821.1]
  GD605_10690 [QLA16548.1]
  GD605_07755 [QLA16035.1]
  GD605_12105 [QLA16779.1]
  GD605_07390 [QLA15978.1]
  GD605_13840 [QLA17096.1]
  GD605_08045 [QLA16086.1]
  GD605_06445 [QLA15809.1]
  GD605_01000 [QLA14819.1]
  GD605_00930 [QLA14807.1]
  GD605_02870 [QLA15154.1]
GT2+GT2
  GD605_01540 [QLA14922.1]
GT4
  GD605_17785 [QLA17795.1]
  GD605_15960 [QLA17470.1]
  GD605_08440 [QLA16151.1]
  GD605_08050 [QLA16087.1]
  GD605_14215 [QLA17159.1]
  GD605_15895 (fragment) [QLA17458.1]
  GD605_15915 [QLA17461.1]
  GD605_18765 [QLA18206.1]
  GD605_14210 [QLA17158.1]
  GD605_15505 [QLA17391.1]
  GD605_02440 [QLA15082.1]
  GD605_01145 (fragment) [QLA14847.1]
  GD605_02445 [QLA17980.1]
  GD605_06480 [QLA15816.1]
  GD605_04150 [QLA15389.1]
  GD605_18770 [QLA18207.1]
  GD605_02535 [QLA15097.1]
GT5
  GD605_07420 (GlgA) [QLA15983.1]
GT9
  GD605_13150 [QLA16970.1]
  GD605_08665 [QLA16193.1]
GT20
  GD605_04500 [QLA15453.1]
GT21
  GD605_17775 [QLA18174.1]
GT28
  GD605_14425 (MurG) [QLA17199.1]
GT35
  GD605_16445 (GlgP) [QLA17555.1]
  GD605_18495 (GlgP) [QLA17931.1]
  GD605_02810 (GlgP) [QLA15142.1]
GT41
  GD605_18785 [QLA18210.1]
GT51
  GD605_13245 (PbpC) [QLA16986.1]
  GD605_04805 [QLA15506.1]
  GD605_14055 [QLA17132.1]
GT84+GH189+GH94
  GD605_05980 [QLA18015.1]
GT107+GT107
  GD605_17175 [QLA17685.1]
GT119
  GD605_02990 (RodA) [QLA15175.1]
  GD605_14430 (FtsW) [QLA17200.1]
GT121
  GD605_01160 [QLA14850.1]
GTnc
  GD605_17170 [QLA18167.1]
  GD605_13675 [QLA17066.1]
  GD605_01535 (PseG) [QLA14921.1]
CBM48+GH13
  GD605_07425 (GlgB) [QLA15984.1]
  GD605_01905 (GlgB) [QLA14989.1]
CBM50
  GD605_07100 [QLA15928.1]
  GD605_12850 [QLA16912.1]
  GD605_03350 [QLA15241.1]
  GD605_16920 [QLA17640.1]
  GD605_13135 [QLA16967.1]
  GD605_02505 [QLA15093.1]
CBM50+CBM50+CBM50
  GD605_06075 [QLA15743.1]
  GD605_03885 [QLA15340.1]
CBM50+CBM50+CBM50+CBM50+CBM50+CBM50+CBM50
  GD605_14630 [QLA17234.1]